Organism: Nakamurella alba. Proteins placed by automatic annotation (unreviewed entries).

Sub-pathway: L-serine from 3-phospho-D-glycerate
Step 1 of 3: phosphoglycerate dehydrogenase (EC 1.1.1.95); 2-oxoglutarate reductase (EC 1.1.1.399). Genes: GIS00_03935 (A0A7K1FG65)
  (2R)-3-phosphoglycerate + NAD(+) = 3-phosphooxypyruvate + NADH + H(+) [RHEA:12641]
  (R)-2-hydroxyglutarate + NAD(+) = 2-oxoglutarate + NADH + H(+) [RHEA:49612]
Step 2 of 3: phosphoserine transaminase (EC 2.6.1.52). Genes: serC (GIS00_23840, A0A7K1FS51)
  O-phospho-L-serine + 2-oxoglutarate = 3-phosphooxypyruvate + L-glutamate [RHEA:14329]
  4-(phosphooxy)-L-threonine + 2-oxoglutarate = (R)-3-hydroxy-2-oxo-4-phosphooxybutanoate + L-glutamate [RHEA:16573]
Step 3 of 3: phosphoserine phosphatase (EC 3.1.3.3). Genes: serB (GIS00_05210, A0A7K1FKF8)
  O-phospho-L-serine + H2O = L-serine + phosphate [RHEA:21208]
  O-phospho-D-serine + H2O = D-serine + phosphate [RHEA:24873]

Pathway: L-serine biosynthesis (amino-acid biosynthesis) in Nakamurella alba.
